Phospholipid biosynthesis in Defluviitoga tunisiensis

Genome GCF_000953715.1 (Thermotogota); 4 of 8 orthologous groups present.

- PlsC, 1-acyl-sn-glycerol-3-phosphate acyltransferase (COG0204; EC 2.3.1.51): DTL3_RS08960 (WP_045088412.1, 254 aa)
- CdsA, CDP-diglyceride synthetase (COG0575; EC 2.7.7.41): DTL3_RS03320 (WP_045087511.1, 281 aa)
- Cls, Phosphatidylserine/phosphatidylglycerophosphate/cardiolipin synthase (COG1502; EC 2.7.8.8): DTL3_RS03420 (WP_045087530.1, 486 aa), DTL3_RS06055 (WP_231853944.1, 298 aa)
- PgsA, Phosphatidylglycerophosphate synthase (COG0558; EC 2.7.8.5): DTL3_RS00335 (WP_045087034.1, 172 aa)
Not found in this genome: PlsB (COG2937), Psd (COG0688), PgpA (COG1267), PgpB (COG0671)
